Organism: Kocuria coralli. Proteins placed by automatic annotation (unreviewed entries).

Other members. Genes: FCK90_02510 (A0A5J5L140)

Pathway: acetoin degradation (ketone degradation) in Kocuria coralli.
